Tyrosine metabolism - Planococcus shixiaomingii
KEGG pathway pshx00350
Organism: Planococcus shixiaomingii (Prokaryotes > Bacteria > Bacilli > Planococcus)
Derived from the reference map by orthology, which does not show that the pathway is active here.
Only part of this genome's gene assignments is listed here.
Class: Metabolism > Amino acid metabolism

Reactions:
L-Tyrosine <=> 3-(4-Hydroxyphenyl)pyruvate. L-Tyrosine + 2-Oxoglutarate <=> 3-(4-Hydroxyphenyl)pyruvate + L-Glutamate (R00734, EC 2.6.1.1, 2.6.1.9). Catalysed by aspartate aminotransferase: QWY21_11765; histidinol-phosphate aminotransferase: hisC (QWY21_01385).
4-Hydroxyphenylacetaldehyde => 4-Hydroxyphenylethanol. 4-Hydroxyphenylethanol + NAD+ <=> 4-Hydroxyphenylacetaldehyde + NADH + H+ (R04304, EC 1.1.1.90). Catalysed by aryl-alcohol dehydrogenase: QWY21_09280.
Succinate semialdehyde => Succinate. Succinate semialdehyde + NAD+ + H2O <=> Succinate + NADH + H+ (R00713, EC 1.2.1.16). Catalysed by succinate-semialdehyde dehydrogenase / glutarate-semialdehyde dehydrogenase: QWY21_14115.
Succinate semialdehyde => Succinate. Succinate semialdehyde + NADP+ + H2O <=> Succinate + NADPH + H+ (R00714, EC 1.2.1.16, 1.2.1.79). Catalysed by succinate-semialdehyde dehydrogenase / glutarate-semialdehyde dehydrogenase: QWY21_14115.
3,4-Dihydroxyphenylethyleneglycol <=> 3,4-Dihydroxymandelaldehyde. 3,4-Dihydroxyphenylethyleneglycol + NAD+ <=> 3,4-Dihydroxymandelaldehyde + NADH + H+ (R04880, EC 1.1.1.1). Catalysed by S-(hydroxymethyl)glutathione dehydrogenase / alcohol dehydrogenase: QWY21_16085, QWY21_17450.
